Butanoate metabolism in Secundilactobacillus mixtipabuli

Class: Lipid metabolism. Proteins placed by automatic annotation (unreviewed entries).

Other members. Genes: IWT30_00424 (A0A1Z5I9Q1)
